Fatty acid metabolism in Sphaeroforma arctica JP610

Class: Lipid metabolism. Proteins placed by automatic annotation (unreviewed entries).

Member. Genes: SARC_07989 (A0A0L0FS51)
  butanoyl-CoA + H2O = butanoate + CoA + H(+) [RHEA:40111]
